Pathway: Insect hormone biosynthesis - Capra hircus (goat)
KEGG pathway chx00981
Organism: Capra hircus (goat) (Eukaryotes > Animals > Mammals > Artiodactyla)
Genes are placed on KEGG's reference pathway by orthology. The organism may not use every step.
Class: Metabolism > Metabolism of terpenoids and polyketides

## Reactions
  2-trans,6-trans-Farnesal => Farnesoic acid. 2-trans,6-trans-Farnesal + NAD+ + H2O <=> Farnesoic acid + NADH + H+ (R08146, EC 1.2.1.3). Catalysed by aldehyde dehydrogenase (NAD+): ALDH16A1 (102169617), ALDH2 (102170543), ALDH1B1 (102184718), ALDH3A2 (102189519).
